Organism: Kordia SMS9, genome GCF_003352465.1 (Bacteroidota); 6 of 12 orthologous groups of one pathway present.

- RlmF, 23S rRNA A1618 N6-methylase RlmF (COG3129; EC 2.1.1.181): KORDIASMS9_RS11285 (WP_114902944.1, 307 aa)
- RlmH, 23S rRNA pseudoU1915 N3-methylase RlmH (COG1576; EC 2.1.1.177): KORDIASMS9_RS19325 (WP_114904429.1, 157 aa)
- RlmK, 23S rRNA G2069 N7-methylase RlmK or C1962 C5-methylase RlmI (COG1092; EC 2.1.1.264): KORDIASMS9_RS13485 (WP_114903337.1, 404 aa)
- RlmL, 23S rRNA G2445 N2-methylase RlmL (COG0116; EC 2.1.1.173): KORDIASMS9_RS21265 (WP_114904792.1, 387 aa)
- RlmN, 23S rRNA A2503 and tRNA A37 adenine C2-methylase RlmN (COG0820; EC 2.1.1.192): KORDIASMS9_RS09720 (WP_114902659.1, 347 aa)
- RluA, 23S rRNA- or tRNA-specific pseudouridine synthase RluA (COG0564; EC 5.4.99.28;EC 5.4.99.29): KORDIASMS9_RS11225 (WP_240321176.1, 351 aa), KORDIASMS9_RS11755 (WP_114903024.1, 295 aa), KORDIASMS9_RS14065 (WP_114903450.1, 222 aa), KORDIASMS9_RS17105 (WP_114904006.1, 83 aa), KORDIASMS9_RS17110 (WP_114904007.1, 232 aa), KORDIASMS9_RS20210 (WP_114904594.1, 230 aa)
Not found in this genome: RlmE (COG0293), RlmJ (COG2961), RlmM (COG2933), RlhA (COG0826), MrnC (COG1939), YhaM (COG3481)

Pathway or system: 23S rRNA modification.
